(R)-pantothenate biosynthesis in Hwanghaeella grinnelliae

Class: Cofactor biosynthesis. Proteins placed by automatic annotation (unreviewed entries).

Sub-pathway: (R)-pantoate from 3-methyl-2-oxobutanoate
Step 2 of 2: 2-dehydropantoate 2-reductase (EC 1.1.1.169). Genes: EOI86_21965 (A0A3S2W6P4), EOI86_18440 (A0A437QJY9), EOI86_01585 (A0A437QU25), EOI86_02130 (A0A437QUD8), EOI86_04950 (A0A437QVS9)
  (R)-pantoate + NADP(+) = 2-dehydropantoate + NADPH + H(+) [RHEA:16233]

Sub-pathway: (R)-pantothenate from (R)-pantoate and beta-alanine
Step 1 of 1: pantoate--beta-alanine ligase (AMP-forming) (EC 6.3.2.1). Genes: panC (EOI86_10185, A0A3S2VSM7)
  (R)-pantoate + beta-alanine + ATP = (R)-pantothenate + AMP + diphosphate + H(+) [RHEA:10912]
